Solute transport > channels > calcium-dependent anion channel (Ca-ClC)
Brassica napus, MapMan bin assignment (PLAZA 5.0)

Identifier: 24.3.14
Parent bin: Solute transport > channels

Genes assigned to this bin (4):
A07p30000, A07p39040, C06p34410, C06p47250
